L-valine biosynthesis

Organism: Manihot esculenta
Source: CassavaCyc enzyme list, placed on PMN pathways by enzyme name (computationally predicted pathway/genome database)

Identifier: VALSYN-PWY
Pathway class: L-valine Biosynthesis
Part of: superpathway of branched chain amino acid biosynthesis; superpathway of isoleucine and valine biosynthesis
Linked pathways: 3-methyl-2-oxobutanoate -> phosphopantothenate biosynthesis I -> L-alanine biosynthesis I -> L-leucine biosynthesis
Evidence in the reference record: experimental

Summary (from the reference record of this pathway):
All three branched-chain amino acids, leucine, isoleucine and valine, are essential amino acids, which human and animals must obtain from their diet. The biosynthesis pathways in plants are largely inferred from microbial pathways. Valine and leucine are both derived from pyruvate. Their biosynthesis shares the same initial steps. On the other hand, isoleucine is derived from threonine. However, the isoleucine biosynthesis pathway is almost parallel to valine biosynthesis, except for its first step which involves a threonine deaminase. These two pathways share four common enzymes, each enzyme has dual substrate specificity. Many steps in the branched-chain amino acid biosynthesis pathways are commercially significant targets for herbicides. They include threonine deaminase, acetolactate synthase, and ketol-acid reductoisomerase. This pathway occurs in plastids.

Steps:
1. H+ + 2 pyruvate => (S)-2-acetolactate + CO2 (EC 2.2.1.6; ACETOLACTSYN-RXN)
   enzyme: acetolactate synthase, encoded by Manes.15G161400, Manes.12G000300, Manes.06G001200, Manes.17G007500, Manes.01G018500, Manes.06G120100
2. (S)-2-acetolactate + NADPH + H+ => (2R)-2,3-dihydroxy-3-methylbutanoate + NADP+ (EC 1.1.1.86; ACETOLACTREDUCTOISOM-RXN)
   enzyme: (2R)-2,3-dihydroxy-3-methylbutanoate:NADP+ oxidoreductase (isomerizing), encoded by Manes.16G038300, Manes.17G055100, Manes.13G137600
3. (2R)-2,3-dihydroxy-3-methylbutanoate => 3-methyl-2-oxobutanoate + H2O (EC 4.2.1.9; DIHYDROXYISOVALDEHYDRAT-RXN)
   enzyme: 2,3-dihydroxy-isovalerate dehydratase, encoded by Manes.03G150102, Manes.15G050825
4. L-glutamate + 3-methyl-2-oxobutanoate <=> L-valine + 2-oxoglutarate (EC 2.6.1.42; BRANCHED-CHAINAMINOTRANSFERVAL-RXN)
   no enzyme is linked to this step in the database

Genes (11): Manes.15G161400, Manes.12G000300, Manes.06G001200, Manes.17G007500, Manes.01G018500, Manes.06G120100, Manes.16G038300, Manes.17G055100, Manes.13G137600, Manes.03G150102, Manes.15G050825
